Organism: Dorcoceras hygrometricum
Source: PlantRegMap
Method: promoter scan with the factor's binding motif, no further support

Genes with the motif in their promoter (1402):
F511_28530, F511_01484, F511_24581, F511_35034, F511_06195, F511_11234, F511_44178, F511_10402, F511_10982, F511_22906, F511_35738, F511_27589, F511_37162, F511_27209, F511_24195, F511_03565, F511_35291, F511_15249, F511_19278, F511_03846, F511_21782, F511_08134, F511_37895, F511_27358, F511_00427,
F511_20724, F511_09032, F511_18946, F511_00670, F511_01217, F511_02177, F511_36713, F511_42867, F511_42308, F511_33624, F511_12131, F511_12364, F511_07220, F511_44536, F511_31153, F511_31311, F511_12607, F511_35444, F511_04058, F511_02063, F511_09433, F511_22259, F511_32812, F511_31221, F511_18400,
F511_09158, F511_23193, F511_44449, F511_45183, F511_40401, F511_39436, F511_32880, F511_02491, F511_03736, F511_18917, F511_27788, F511_42433, F511_16410, F511_21653, F511_43851, F511_35621, F511_32285, F511_43536, F511_41226, F511_36442, F511_43132, F511_20198, F511_06260, F511_08002, F511_22146,
F511_23151, F511_32827, F511_19458, F511_34790, F511_35892, F511_10165, F511_00923, F511_44727, F511_01780, F511_31105, F511_24041, F511_11038, F511_23320, F511_29570, F511_04269, F511_16519, F511_44400, F511_42727, F511_08553, F511_29017, F511_13699, F511_44235, F511_16286, F511_20889, F511_07808,
F511_43858, F511_21602, F511_21481, F511_20814, F511_19051, F511_09045, F511_42630, F511_14656, F511_39093, F511_26044, F511_13758, F511_02191, F511_23017, F511_05013, F511_44153, F511_15396, F511_02141, F511_21505, F511_26138, F511_31766, F511_21504, F511_39111, F511_26230, F511_16171, F511_13465,
F511_35107, F511_45536, F511_01867, F511_44458, F511_42687, F511_32680, F511_04017, F511_33244, F511_14864, F511_45431, F511_15519, F511_23805, F511_43211, F511_11595, F511_16188, F511_35397, F511_27965, F511_18145, F511_05562, F511_16032, F511_26359, F511_01748, F511_44483, F511_19663, F511_40381,
F511_36336, F511_17195, F511_06058, F511_07194, F511_33521, F511_44543, F511_43734, F511_38870, F511_15468, F511_12495, F511_07247, F511_10113, F511_19796, F511_05991, F511_30178, F511_14921, F511_34508, F511_13103, F511_14801, F511_34865, F511_38229, F511_27261, F511_03853, F511_13166, F511_28131,
F511_34218, F511_38315, F511_05032, F511_06429, F511_35307, F511_21470, F511_05789, F511_05313, F511_05848, F511_32986, F511_10421, F511_09225, F511_07024, F511_38383, F511_15033, F511_24435, F511_16601, F511_40403, F511_07745, F511_09125, F511_11094, F511_12543, F511_05363, F511_42581, F511_22177,
F511_21639, F511_09186, F511_26684, F511_38220, F511_22083, F511_35671, F511_09502, F511_21351, F511_34176, F511_31194, F511_36818, F511_03581, F511_32742, F511_07584, F511_25270, F511_11060, F511_20133, F511_40505, F511_27036, F511_09113, F511_06965, F511_36452, F511_09043, F511_27019, F511_10555,
F511_25681, F511_31466, F511_23164, F511_24243, F511_10194, F511_06571, F511_24479, F511_07025, F511_24711, F511_37550, F511_10682, F511_38812, F511_30361, F511_34491, F511_05760, F511_39927, F511_46008, F511_31588, F511_18056, F511_05904, F511_23558, F511_02946, F511_28405, F511_28919, F511_08287,
F511_22457, F511_05404, F511_25625, F511_19999, F511_05431, F511_32070, F511_37868, F511_23270, F511_06737, F511_26267, F511_43033, F511_30118, F511_21094, F511_36436, F511_27205, F511_33277, F511_17093, F511_44251, F511_32102, F511_27169, F511_03944, F511_31694, F511_08726, F511_01939, F511_24922,
F511_36970, F511_23577, F511_01764, F511_20092, F511_16943, F511_45270, F511_39866, F511_05493, F511_38093, F511_24901, F511_12603, F511_09077, F511_10628, F511_07940, F511_11674, F511_42377, F511_38691, F511_16130, F511_14753, F511_22037, F511_01372, F511_33811, F511_42087, F511_21936, F511_26913,
F511_26596, F511_08772, F511_30243, F511_37150, F511_06495, F511_45159, F511_02825, F511_21329, F511_44101, F511_09104, F511_28778, F511_07760, F511_39047, F511_11071, F511_28118, F511_00525, F511_34809, F511_39169, F511_36511, F511_43619, F511_45394, F511_21139, F511_25714, F511_36916, F511_23872,
F511_10037, F511_33122, F511_28520, F511_20040, F511_14623, F511_33725, F511_31913, F511_42395, F511_05168, F511_41291, F511_03454, F511_20727, F511_45423, F511_12854, F511_19182, F511_15816, F511_45807, F511_01870, F511_27923, F511_42127, F511_16152, F511_39438, F511_42584, F511_29782, F511_25703,
F511_27633, F511_28213, F511_46344, F511_01854, F511_20882, F511_23036, F511_16170, F511_11514, F511_00217, F511_42608, F511_42969, F511_18620, F511_02209, F511_42655, F511_09596, F511_27347, F511_41715, F511_27616, F511_24037, F511_20504, F511_29777, F511_11096, F511_36709, F511_13700, F511_26715,
F511_44075, F511_33846, F511_25016, F511_34341, F511_23755, F511_35073, F511_26127, F511_32055, F511_25942, F511_10414, F511_36915, F511_32982, F511_34635, F511_21294, F511_37512, F511_44610, F511_05581, F511_04978, F511_33630, F511_29945, F511_08668, F511_41163, F511_35845, F511_06070, F511_32602,
F511_45641, F511_17424, F511_08942, F511_23376, F511_31770, F511_41998, F511_05802, F511_18569, F511_29891, F511_38597, F511_19224, F511_41079, F511_40046, F511_19431, F511_28352, F511_17171, F511_40622, F511_15589, F511_14579, F511_04143, F511_09085, F511_37224, F511_45130, F511_38526, F511_03511,
F511_01158, F511_35018, F511_31217, F511_04611, F511_11745, F511_26358, F511_23912, F511_15671, F511_05626, F511_37870, F511_28696, F511_09244, F511_06418, F511_35924, F511_11144, F511_00436, F511_45932, F511_08712, F511_31500, F511_05657, F511_02283, F511_33339, F511_35776, F511_26635, F511_36657,
F511_26223, F511_10127, F511_17472, F511_31322, F511_31553, F511_43306, F511_16995, F511_05354, F511_24348, F511_00444, F511_00886, F511_30766, F511_20806, F511_43226, F511_29681, F511_34288, F511_23069, F511_33094, F511_33889, F511_28724, F511_29151, F511_11546, F511_30985, F511_00989, F511_43393,
F511_24172, F511_32607, F511_19833, F511_15657, F511_29186, F511_21893, F511_33267, F511_25302, F511_44702, F511_31686, F511_18574, F511_29548, F511_05790, F511_25735, F511_36911, F511_11826, F511_27717, F511_45799, F511_35731, F511_32998, F511_39612, F511_11379, F511_32111, F511_07378, F511_13674,
F511_36087, F511_30244, F511_23472, F511_20897, F511_31112, F511_04279, F511_42302, F511_00534, F511_05575, F511_43261, F511_23272, F511_38363, F511_00186, F511_00477, F511_42836, F511_32797, F511_31648, F511_11885, F511_32219, F511_23581, F511_30975, F511_12710, F511_25789, F511_30609, F511_40734,
F511_02761, F511_32222, F511_37850, F511_12196, F511_17399, F511_12973, F511_38618, F511_18311, F511_40994, F511_29168, F511_35768, F511_45319, F511_10031, F511_24181, F511_36729, F511_06787, F511_06624, F511_07619, F511_20964, F511_31045, F511_35113, F511_29915, F511_20848, F511_44802, F511_18613,
F511_34732, F511_05273, F511_39360, F511_37180, F511_20332, F511_44086, F511_00497, F511_34116, F511_03993, F511_10778, F511_38718, F511_32604, F511_18994, F511_01218, F511_05914, F511_45420, F511_10891, F511_23923, F511_05319, F511_02885, F511_37334, F511_13842, F511_11920, F511_06822, F511_21976,
F511_04357, F511_44284, F511_28594, F511_13483, F511_12596, F511_37633, F511_30247, F511_36419, F511_27737, F511_28436, F511_46045, F511_20837, F511_09490, F511_25111, F511_26509, F511_16075, F511_45228, F511_30898, F511_03605, F511_45419, F511_43897, F511_35023, F511_27958, F511_06523, F511_19709,
F511_23362, F511_22739, F511_40770, F511_30786, F511_24303, F511_18023, F511_47124, F511_42873, F511_05312, F511_07475, F511_39994, F511_37557, F511_35996, F511_41812, F511_23638, F511_41357, F511_44196, F511_34931, F511_35071, F511_38273, F511_02633, F511_02469, F511_00149, F511_06031, F511_33532,
F511_40219, F511_19259, F511_09977, F511_31965, F511_11594, F511_12080, F511_12494, F511_38158, F511_28522, F511_06223, F511_40030, F511_12850, F511_35338, F511_30232, F511_42711, F511_37933, F511_19297, F511_07879, F511_39127, F511_10118, F511_16235, F511_27133, F511_03614, F511_00203, F511_17214,
F511_23719, F511_29048, F511_39760, F511_22311, F511_34346, F511_10279, F511_16833, F511_36063, F511_36371, F511_30845, F511_00649, F511_17271, F511_21245, F511_41540, F511_14983, F511_42999, F511_07135, F511_09218, F511_41814, F511_36005, F511_35119, F511_30544, F511_39748, F511_31244, F511_07047,
F511_00120, F511_02674, F511_31757, F511_39824, F511_28365, F511_01906, F511_05596, F511_09727, F511_04744, F511_35602, F511_30370, F511_09755, F511_20260, F511_08449, F511_29918, F511_26921, F511_38815, F511_19289, F511_37359, F511_22503, F511_18021, F511_20117, F511_25306, F511_40294, F511_43007,
F511_03078, F511_11193, F511_16555, F511_37065, F511_16056, F511_36346, F511_11855, F511_00852, F511_31836, F511_37506, F511_15518, F511_27987, F511_40109, F511_34997, F511_26708, F511_22695, F511_29873, F511_32089, F511_46985, F511_32595, F511_36907, F511_01829, F511_24563, F511_24880, F511_18564,
F511_37668, F511_15177, F511_24621, F511_38327, F511_22820, F511_11053, F511_28798, F511_19375, F511_31946, F511_20293, F511_15162, F511_17796, F511_06549, F511_22809, F511_42390, F511_16416, F511_42680, F511_46108, F511_36715, F511_39875, F511_18458, F511_12026, F511_06881, F511_00793, F511_27262,
F511_40050, F511_25417, F511_12064, F511_18948, F511_41714, F511_13398, F511_26604, F511_41801, F511_41905, F511_17166, F511_45473, F511_00379, F511_45311, F511_43217, F511_10224, F511_37859, F511_09632, F511_31299, F511_45051, F511_03536, F511_34286, F511_31446, F511_45704, F511_10575, F511_40906,
F511_05460, F511_02927, F511_36569, F511_05683, F511_19160, F511_26335, F511_31292, F511_44728, F511_27284, F511_23215, F511_23930, F511_30066, F511_17210, F511_36410, F511_33677, F511_27123, F511_03937, F511_38850, F511_39139, F511_07975, F511_29394, F511_28239, F511_41429, F511_42317, F511_45851,
F511_23484, F511_28744, F511_02632, F511_13683, F511_44433, F511_23167, F511_43665, F511_19418, F511_29432, F511_11342, F511_04757, F511_42749, F511_13250, F511_27431, F511_45458, F511_01200, F511_34393, F511_35445, F511_33363, F511_14046, F511_15537, F511_22374, F511_18093, F511_16033, F511_14888,
F511_27925, F511_03617, F511_29187, F511_37064, F511_40720, F511_44200, F511_13640, F511_09143, F511_36702, F511_11976, F511_28712, F511_37302, F511_23524, F511_22527, F511_24782, F511_37499, F511_40347, F511_32879, F511_09854, F511_12895, F511_10154, F511_38216, F511_16763, F511_35265, F511_13347,
F511_22577, F511_09974, F511_23742, F511_10284, F511_06798, F511_15076, F511_29497, F511_26253, F511_10473, F511_42169, F511_42815, F511_22826, F511_21242, F511_13077, F511_33251, F511_12992, F511_37871, F511_11563, F511_22708, F511_46437, F511_07064, F511_07604, F511_37999, F511_23130, F511_23271,
F511_28777, F511_37082, F511_06894, F511_16919, F511_21214, F511_41045, F511_18519, F511_05254, F511_18678, F511_39377, F511_27244, F511_33773, F511_09243, F511_36925, F511_30539, F511_25908, F511_33625, F511_24559, F511_17463, F511_24610, F511_09496, F511_22920, F511_34571, F511_43044, F511_17337,
F511_00782, F511_43035, F511_42067, F511_09989, F511_36291, F511_16858, F511_28654, F511_45132, F511_02928, F511_26039, F511_44059, F511_41986, F511_40653, F511_30222, F511_23996, F511_41189, F511_35540, F511_42933, F511_35730, F511_21422, F511_22139, F511_01616, F511_36541, F511_03300, F511_12237,
F511_44673, F511_42652, F511_01533, F511_10788, F511_37469, F511_09517, F511_42751, F511_02208, F511_30943, F511_26277, F511_41811, F511_16557, F511_04555, F511_33950, F511_29455, F511_10652, F511_02969, F511_16287, F511_28312, F511_29640, F511_18090, F511_04215, F511_31018, F511_19096, F511_04935,
F511_19361, F511_18586, F511_11386, F511_39761, F511_02916, F511_23080, F511_11602, F511_09996, F511_05435, F511_17506, F511_00243, F511_27924, F511_18306, F511_39912, F511_41654, F511_15524, F511_32590, F511_13353, F511_04841, F511_23162, F511_05505, F511_31353, F511_23231, F511_24703, F511_09726,
F511_17338, F511_13199, F511_10076, F511_04191, F511_28074, F511_46544, F511_34353, F511_02550, F511_15448, F511_06138, F511_31204, F511_45376, F511_31639, F511_01450, F511_40429, F511_09743, F511_20325, F511_30134, F511_35261, F511_43669, F511_14338, F511_43533, F511_21988, F511_24564, F511_30037,
F511_11951, F511_40193, F511_13921, F511_19657, F511_14117, F511_09958, F511_17823, F511_37063, F511_30375, F511_06083, F511_09886, F511_25026, F511_09294, F511_19178, F511_35204, F511_42361, F511_19555, F511_20591, F511_27974, F511_34458, F511_09411, F511_30306, F511_25581, F511_31873, F511_05723,
F511_46367, F511_25036, F511_33056, F511_23116, F511_46356, F511_13661, F511_32371, F511_22226, F511_03649, F511_16308, F511_12158, F511_45312, F511_06394, F511_15219, F511_31005, F511_42399, F511_38221, F511_22452, F511_23882, F511_35515, F511_00232, F511_07768, F511_09268, F511_05047, F511_12700,
F511_36952, F511_30159, F511_34427, F511_13313, F511_33421, F511_14302, F511_19737, F511_18996, F511_11740, F511_17593, F511_07131, F511_34461, F511_34773, F511_06161, F511_09316, F511_39063, F511_10934, F511_05367, F511_04226, F511_06568, F511_39109, F511_18290, F511_02240, F511_28354, F511_40501,
F511_35754, F511_00749, F511_43326, F511_09642, F511_07222, F511_35425, F511_33761, F511_04657, F511_13775, F511_04094, F511_10455, F511_16124, F511_44038, F511_35066, F511_28315, F511_27789, F511_37549, F511_38664, F511_41172, F511_07502, F511_02746, F511_44480, F511_13821, F511_28800, F511_30145,
F511_14643, F511_37515, F511_37773, F511_28511, F511_35459, F511_23144, F511_46818, F511_27214, F511_20570, F511_37086, F511_06718, F511_11831, F511_35465, F511_23309, F511_02932, F511_13574, F511_23323, F511_22782, F511_07734, F511_26420, F511_20770, F511_36643, F511_18570, F511_37051, F511_27008,
F511_37958, F511_21433, F511_02222, F511_18273, F511_01645, F511_09582, F511_22645, F511_39367, F511_12052, F511_35181, F511_45358, F511_27787, F511_14519, F511_06704, F511_29727, F511_34391, F511_25653, F511_38940, F511_00474, F511_25155, F511_33797, F511_19649, F511_25321, F511_43144, F511_40903,
F511_13777, F511_41171, F511_46154, F511_31044, F511_06656, F511_22002, F511_31897, F511_11892, F511_14849, F511_02315, F511_40728, F511_04628, F511_06520, F511_24842, F511_12770, F511_06863, F511_06259, F511_11032, F511_23230, F511_07802, F511_36918, F511_06396, F511_09547, F511_10622, F511_43363,
F511_22786, F511_34605, F511_08383, F511_19132, F511_35593, F511_09963, F511_20880, F511_39727, F511_40821, F511_34720, F511_14179, F511_03101, F511_27395, F511_13333, F511_34644, F511_27957, F511_12599, F511_07305, F511_03926, F511_26578, F511_13892, F511_27176, F511_35777, F511_42042, F511_35065,
F511_33520, F511_08331, F511_08379, F511_37195, F511_21854, F511_45547, F511_23509, F511_16905, F511_12963, F511_38143, F511_35683, F511_32958, F511_45102, F511_06074, F511_27967, F511_18919, F511_37229, F511_04375, F511_02999, F511_41810, F511_44329, F511_44274, F511_40751, F511_41987, F511_46018,
F511_17346, F511_35378, F511_14195, F511_42620, F511_06349, F511_31599, F511_18855, F511_23918, F511_29295, F511_46620, F511_41245, F511_34660, F511_14674, F511_40940, F511_33876, F511_32031, F511_07251, F511_41232, F511_23570, F511_20635, F511_01255, F511_36417, F511_11037, F511_31184, F511_35234,
F511_07137, F511_22036, F511_33872, F511_02884, F511_00363, F511_26749, F511_06249, F511_21271, F511_38495, F511_10712, F511_13570, F511_10631, F511_39497, F511_38100, F511_35196, F511_27175, F511_08629, F511_46225, F511_09689, F511_08203, F511_10559, F511_03551, F511_27656, F511_25672, F511_07974,
F511_29143, F511_00543, F511_21858, F511_12358, F511_15321, F511_42184, F511_14492, F511_44375, F511_13031, F511_11996, F511_05322, F511_08219, F511_21067, F511_13193, F511_42447, F511_11169, F511_36811, F511_43008, F511_13973, F511_13028, F511_30040, F511_17949, F511_22722, F511_40793, F511_42086,
F511_29791, F511_44098, F511_43776, F511_23361, F511_31724, F511_00011, F511_09491, F511_31139, F511_29693, F511_17695, F511_39799, F511_39159, F511_15268, F511_38108, F511_04146, F511_13236, F511_17285, F511_21706, F511_26552, F511_31918, F511_41147, F511_31850, F511_16706, F511_24266, F511_13737,
F511_12767, F511_44394, F511_18201, F511_10585, F511_14086, F511_37294, F511_17730, F511_39676, F511_07397, F511_43303, F511_20134, F511_19189, F511_34085, F511_25717, F511_10601, F511_32957, F511_25334, F511_37763, F511_38442, F511_10723, F511_33525, F511_32170, F511_42616, F511_18863, F511_43266,
F511_21403, F511_10489, F511_34651, F511_10623, F511_14074, F511_34044, F511_41155, F511_28335, F511_37691, F511_38956, F511_07369, F511_39684, F511_35740, F511_00863, F511_25409, F511_28210, F511_35928, F511_18686, F511_10193, F511_33204, F511_41370, F511_02830, F511_03838, F511_23958, F511_42530,
F511_28796, F511_27111, F511_32940, F511_00428, F511_28953, F511_31104, F511_11720, F511_17443, F511_02176, F511_10634, F511_04949, F511_35162, F511_10501, F511_29163, F511_21637, F511_44745, F511_32984, F511_07816, F511_01937, F511_29166, F511_27798, F511_34638, F511_17480, F511_02762, F511_33154,
F511_04433, F511_03310

Regulon: F511_23290 targets
